Organism: Oryza brachyantha
Source: MapMan bin assignment (PLAZA 5.0)

Genes assigned to this bin (3):
- LOC102700177 (20 kDa chaperonin, chloroplastic-like)
- LOC102707318 (20 kDa chaperonin, chloroplastic-like)
- OB02G41660

MapMan bin: Photosynthesis > calvin cycle > ribulose-1,5-bisphosphat carboxylase/oxygenase (RuBisCo) activity > RuBisCo assembly > auxiliary co-chaperone (CPN20)
Identifier: 1.2.1.2.2
Parent bin: Photosynthesis > calvin cycle > ribulose-1,5-bisphosphat carboxylase/oxygenase (RuBisCo) activity > RuBisCo assembly
